# Propanoate metabolism - Cellulophaga algicola
KEGG pathway cao00640
Organism: Cellulophaga algicola (Prokaryotes > Bacteria > Bacteroidota > Cellulophaga)
Derived from the reference map by orthology, which does not show that the pathway is active here.
Class: Metabolism > Carbohydrate metabolism

Propanoyl-CoA metabolism, propanoyl-CoA => succinyl-CoA (module M00741, partly present):
Step 1: Propanoyl-CoA => (S)-Methylmalonyl-CoA. Reaction R01859. No gene is listed for this step.
Step 2: (S)-Methylmalonyl-CoA <=> (R)-Methylmalonyl-CoA. (R)-Methylmalonyl-CoA <=> (S)-Methylmalonyl-CoA (R02765, EC 5.1.99.1). Catalysed by methylmalonyl-CoA/ethylmalonyl-CoA epimerase: Celal_1395.
Step 3: (R)-Methylmalonyl-CoA <=> Succinyl-CoA (R00833, EC 5.4.99.2). Catalysed by methylmalonyl-CoA mutase: Celal_2778, Celal_2779.

Further reactions:
* Propanoyl-CoA <=> Propenoyl-CoA. Propanoyl-CoA + Oxygen <=> Propenoyl-CoA + Hydrogen peroxide (R12356, EC 1.3.3.6). Catalysed by acyl-CoA oxidase: Celal_2067.
* (Z)-But-2-ene-1,2,3-tricarboxylate <=> (2S,3R)-3-Hydroxybutane-1,2,3-tricarboxylate. (2S,3R)-3-Hydroxybutane-1,2,3-tricarboxylate <=> (Z)-But-2-ene-1,2,3-tricarboxylate + H2O (R04425, EC 4.2.1.99). Catalysed by aconitate hydratase 2 / 2-methylisocitrate dehydratase: Celal_2440.
* Propanoyl-CoA <=> Propionyladenylate. Propionyladenylate + CoA <=> AMP + Propanoyl-CoA (R00926, EC 6.2.1.1). Catalysed by acetyl-CoA synthetase: Celal_2787.
* Propionyladenylate <=> Propanoate. ATP + Propanoate <=> Diphosphate + Propionyladenylate (R01354, EC 6.2.1.1). Catalysed by acetyl-CoA synthetase: Celal_2787.
* Propanoyl phosphate <=> Propanoyl-CoA. Propanoyl-CoA + Orthophosphate <=> Propanoyl phosphate + CoA (R00921, EC 2.3.1.8). Catalysed by phosphate acetyltransferase: Celal_3043.
* Thiamin diphosphate + 2-Oxobutanoate => 2-(alpha-Hydroxypropyl)thiamine diphosphate. 2-Oxobutanoate + Thiamin diphosphate <=> 2-(alpha-Hydroxypropyl)thiamine diphosphate + CO2 (R10996, EC 1.2.4.4). Catalysed by 2-oxoisovalerate dehydrogenase E1 component: Celal_3836.
* 2-(alpha-Hydroxypropyl)thiamine diphosphate + Enzyme N6-(lipoyl)lysine <=> Enzyme N6-(S-propyldihydrolipoyl)lysine + Thiamin diphosphate (R10997, EC 1.2.4.4). Catalysed by 2-oxoisovalerate dehydrogenase E1 component: Celal_3836.
* Enzyme N6-(dihydrolipoyl)lysine => Enzyme N6-(lipoyl)lysine. Enzyme N6-(dihydrolipoyl)lysine + NAD+ <=> Enzyme N6-(lipoyl)lysine + NADH + H+ (R07618, EC 1.8.1.4). Catalysed by dihydrolipoyl dehydrogenase: Celal_2871, Celal_3632.
* Propanoate <=> Propanoyl phosphate. ATP + Propanoate <=> ADP + Propanoyl phosphate (R01353, EC 2.7.2.1). Catalysed by acetate kinase: Celal_3042.
* Acetyl-CoA => Malonyl-CoA. ATP + Acetyl-CoA + HCO3- <=> ADP + Orthophosphate + Malonyl-CoA (R00742, EC 6.4.1.2). Catalysed by acetyl-CoA carboxylase, biotin carboxylase subunit: Celal_1338; acetyl-CoA carboxylase carboxyl transferase subunit alpha: Celal_2544; acetyl-CoA carboxylase carboxyl transferase subunit beta: Celal_2243; acetyl-CoA carboxylase biotin carboxyl carrier protein: Celal_1339.
* Succinate <=> Succinyl-CoA. ATP + Succinate + CoA <=> ADP + Orthophosphate + Succinyl-CoA (R00405, EC 6.2.1.5). Catalysed by succinyl-CoA synthetase alpha subunit: Celal_4163; succinyl-CoA synthetase beta subunit: Celal_0332.
* Methylglyoxal => Hydroxyacetone. Methylglyoxal + NADPH + H+ <=> Hydroxyacetone + NADP+ (R02528, EC 1.1.1.-). Catalysed by NADP-dependent alcohol dehydrogenase: Celal_4087.

Compounds on the reference map, across all species:
Acetyl-CoA; Succinate; Thiamin diphosphate; Malonyl-CoA; Succinyl-CoA; beta-Alanine; Propanoyl-CoA; 2-Oxobutanoate; Glycerone phosphate; Propanoate; (S)-Lactate; 3-Oxopropanoate; (S)-Lactaldehyde; Propanal; Acrylic acid; Methylglyoxal; Propane-1,2-diol; (S)-Methylmalonyl-CoA; Propynoate; Lactoyl-CoA; Propenoyl-CoA; 3-Hydroxypropanoate; (R)-Methylmalonyl-CoA; Methylmalonate; 2-Methylcitrate; beta-Alanyl-CoA; Propanoyl phosphate; (Z)-But-2-ene-1,2,3-tricarboxylate; (2S,3R)-3-Hydroxybutane-1,2,3-tricarboxylate; Hydroxyacetone; 3-Hydroxypropionyl-CoA; Propane-1-ol; Propionyladenylate; 2-Hydroxybutanoic acid; 3-Oxopropionyl-CoA; (S)-Methylmalonate semialdehyde; Enzyme N6-(lipoyl)lysine; Enzyme N6-(dihydrolipoyl)lysine; 2-(alpha-Hydroxypropyl)thiamine diphosphate; Enzyme N6-(S-propyldihydrolipoyl)lysine; 2-Methyl-trans-aconitate

Related pathways:
* Glycolysis / Gluconeogenesis; Citrate cycle (TCA cycle); Glycine, serine and threonine metabolism; Cysteine and methionine metabolism; Valine, leucine and isoleucine degradation; beta-Alanine metabolism; Pyruvate metabolism; C5-Branched dibasic acid metabolism; Pantothenate and CoA biosynthesis
